Pathway: Vitamin B6 metabolism - Cronobacter universalis
KEGG pathway cui00750
Organism: Cronobacter universalis (Prokaryotes > Bacteria > Enterobacteria > Cronobacter)
Projected from a reference pathway through KEGG orthologs, so not all of it need apply to this organism.
Class: Metabolism > Metabolism of cofactors and vitamins

Pyridoxal phosphate biosynthesis, erythrose-4P => pyridoxal-P (module M00124, complete in this genome):
1) D-Erythrose 4-phosphate <=> 4-Phospho-D-erythronate. D-Erythrose 4-phosphate + NAD+ + H2O <=> 4-Phospho-D-erythronate + NADH + H+ (R01825, EC 1.2.1.72). Catalysed by D-erythrose 4-phosphate dehydrogenase: gapA (AFK65_16055).
2) 4-Phospho-D-erythronate <=> 2-Oxo-3-hydroxy-4-phosphobutanoate. 4-Phospho-D-erythronate + NAD+ <=> 2-Oxo-3-hydroxy-4-phosphobutanoate + NADH + H+ (R04210, EC 1.1.1.290). Catalysed by erythronate-4-phosphate dehydrogenase: AFK65_13875.
3) 2-Oxo-3-hydroxy-4-phosphobutanoate <=> O-Phospho-4-hydroxy-L-threonine. O-Phospho-4-hydroxy-L-threonine + 2-Oxoglutarate <=> 2-Oxo-3-hydroxy-4-phosphobutanoate + L-Glutamate (R05085, EC 2.6.1.52). Catalysed by phosphoserine aminotransferase: AFK65_06980.
4) O-Phospho-4-hydroxy-L-threonine => 2-Amino-3-oxo-4-phosphonooxybutyrate. O-Phospho-4-hydroxy-L-threonine + NAD+ <=> 2-Amino-3-oxo-4-phosphonooxybutyrate + NADH + H+ (R05681, EC 1.1.1.262). Catalysed by 4-hydroxythreonine-4-phosphate dehydrogenase: pdxA (AFK65_03420).
5) 2-Amino-3-oxo-4-phosphonooxybutyrate => 3-Amino-2-oxopropyl phosphate. 2-Amino-3-oxo-4-phosphonooxybutyrate <=> 3-Amino-2-oxopropyl phosphate + CO2 (R07406, EC 1.1.1.262). Catalysed by 4-hydroxythreonine-4-phosphate dehydrogenase: pdxA.
6) 3-Amino-2-oxopropyl phosphate => Pyridoxine phosphate. 3-Amino-2-oxopropyl phosphate + 1-Deoxy-D-xylulose 5-phosphate <=> Pyridoxine phosphate + Orthophosphate + 2 H2O (R05838, EC 2.6.99.2). Catalysed by pyridoxine 5-phosphate synthase: AFK65_14835.
7) Pyridoxine phosphate => Pyridoxal phosphate. Pyridoxine phosphate + Oxygen <=> Hydrogen peroxide + Pyridoxal phosphate (R00278, EC 1.4.3.5). Catalysed by pyridoxamine 5'-phosphate oxidase: AFK65_09010.

Further reactions:
O-Phospho-4-hydroxy-L-threonine => 4-Hydroxy-L-threonine. O-Phospho-4-hydroxy-L-threonine + H2O <=> 4-Hydroxy-L-threonine + Orthophosphate (R05086, EC 4.2.3.1). Catalysed by threonine synthase: AFK65_03235.
Pyridoxine <=> Pyridoxal. Pyridoxine + NADP+ <=> Pyridoxal + NADPH + H+ (R01708, EC 1.1.1.65). Catalysed by pyridoxine 4-dehydrogenase: AFK65_19130, AFK65_01085.
Pyridoxal => Pyridoxal phosphate. ATP + Pyridoxal <=> ADP + Pyridoxal phosphate (R00174, EC 2.7.1.35). Catalysed by pyridoxine kinase: AFK65_09020.
Pyridoxine <=> Pyridoxal. Pyridoxine + Oxygen <=> Pyridoxal + Hydrogen peroxide (R01711, EC 1.4.3.5). Catalysed by pyridoxamine 5'-phosphate oxidase: AFK65_09010.
Pyridoxine => Pyridoxine phosphate. ATP + Pyridoxine <=> ADP + Pyridoxine phosphate (R01909, EC 2.7.1.35). Catalysed by pyridoxine kinase: AFK65_09020.
Pyridoxamine phosphate => Pyridoxal phosphate. Pyridoxamine phosphate + H2O + Oxygen <=> Pyridoxal phosphate + Ammonia + Hydrogen peroxide (R00277, EC 1.4.3.5). Catalysed by pyridoxamine 5'-phosphate oxidase: AFK65_09010.
Pyridoxamine <=> Pyridoxal. Pyridoxamine + H2O + Oxygen <=> Pyridoxal + Ammonia + Hydrogen peroxide (R01710, EC 1.4.3.5). Catalysed by pyridoxamine 5'-phosphate oxidase: AFK65_09010.
Pyridoxamine => Pyridoxamine phosphate. ATP + Pyridoxamine <=> ADP + Pyridoxamine phosphate (R02493, EC 2.7.1.35). Catalysed by pyridoxine kinase: AFK65_09020.

Compounds on the reference map, across all species:
Pyridoxal phosphate; L-Glutamine; D-Ribose 5-phosphate; D-Glyceraldehyde 3-phosphate; Succinate semialdehyde; Pyridoxal; Glycolaldehyde; D-Erythrose 4-phosphate; Pyridoxine; Pyridoxamine; Pyridoxine phosphate; Pyridoxamine phosphate; 4-Pyridoxate; 4-Pyridoxolactone; 2-(Acetamidomethylene)succinate; 3-Hydroxy-2-methylpyridine-5-carboxylate; 4-Phospho-D-erythronate; 2-(Hydroxymethyl)-4-oxobutanoate; 3-Hydroxy-2-methylpyridine-4,5-dicarboxylate; 2-(Hydroxymethyl)-3-(acetamidomethylene)succinate; 3-Hydroxy-4-hydroxymethyl-2-methylpyridine-5-carboxylate; 2-Methyl-3-hydroxy-5-formylpyridine-4-carboxylate; Isopyridoxal; 5-Pyridoxolactone; 2-Oxo-3-hydroxy-4-phosphobutanoate; O-Phospho-4-hydroxy-L-threonine; 4-Hydroxy-L-threonine; 2-Amino-3-oxo-4-phosphonooxybutyrate; 3-Amino-2-oxopropyl phosphate

Modules complete in this genome:
Pyridoxal phosphate biosynthesis, erythrose-4P => pyridoxal-P (M00124)

Related pathways:
Glycolysis / Gluconeogenesis; Pentose phosphate pathway; Glyoxylate and dicarboxylate metabolism; Butanoate metabolism; Thiamine metabolism
